Pathway: Integrated stress response (ISR) signaling pathway - Coraliomargarita algicola
KEGG pathway calg04156
Organism: Coraliomargarita algicola (Prokaryotes > Bacteria > Verrucomicrobiota > Coraliomargarita)
Genes are placed on KEGG's reference pathway by orthology. The organism may not use every step.
Only part of this genome's gene assignments is listed here.
Class: Cellular Processes > Cell growth and death

Genes
* dnaK (SH580_05720): molecular chaperone DnaK [K04043]
* groL (SH580_05710): chaperonin GroEL [K04077; EC 5.6.1.7]
* groL (SH580_12560): chaperonin GroEL [K04077; EC 5.6.1.7]
* htpG (SH580_06645): molecular chaperone HtpG [K04079]
